# Solute transport > primary active transport > P-type ATPase superfamily > P4 family > phospholipid flippase complex

Organism: Phyllostachys edulis
Source: MapMan bin assignment (PLAZA 5.0)

Solute transport > primary active transport > P-type ATPase superfamily > P4 family > phospholipid flippase complex > P4-type ATPase component ALA (16):
- PH02Gene32523
- PH02Gene16020
- PH02Gene12412
- PH02Gene46398
- PH02Gene44545
- PH02Gene46876
- PH02Gene39114
- PH02Gene17131
- PH02Gene12199
- PH02Gene30366
- PH02Gene36315
- PH02Gene46969
- PH02Gene19436
- PH02Gene11496
- PH02Gene43895
- PH02Gene15926

Solute transport > primary active transport > P-type ATPase superfamily > P4 family > phospholipid flippase complex > regulatory component ALIS (13):
- PH02Gene00914
- PH02Gene04522
- PH02Gene09327
- PH02Gene15212
- PH02Gene21592
- PH02Gene22442
- PH02Gene24185
- PH02Gene31706
- PH02Gene33297
- PH02Gene36149
- PH02Gene36766
- PH02Gene36823
- PH02Gene39985

Identifier: 24.1.2.4.1
Parent bin: Solute transport > primary active transport > P-type ATPase superfamily > P4 family
Child terms with annotated genes: Solute transport > primary active transport > P-type ATPase superfamily > P4 family > phospholipid flippase complex > P4-type ATPase component ALA (16); Solute transport > primary active transport > P-type ATPase superfamily > P4 family > phospholipid flippase complex > regulatory component ALIS (13)
